MapMan bin: RNA processing > pre-mRNA splicing > U6-associated LSm accessory ribonucleoprotein complex > component LSm5
Species: Setaria italica
Database: MapMan bin assignment (PLAZA 5.0)
Identifier: 16.2.3.5
Parent bin: RNA processing > pre-mRNA splicing > U6-associated LSm accessory ribonucleoprotein complex

Genes assigned to this bin (1):
- Seita.3G257000
